Organism: Medicago truncatula
Source: MapMan bin assignment (PLAZA 5.0)

Genes assigned to this bin (1):
- Medtr4g035100

MapMan bin: Chromatin organisation > nucleosome remodeling > other chromatin remodeling activities > SSO1653-like group > chromatin remodeling factor (Mot1)
Identifier: 12.4.8.2.2
Parent bin: Chromatin organisation > nucleosome remodeling > other chromatin remodeling activities > SSO1653-like group
